A KEGG organism pathway
Organism: Sphingomonas nostoxanthinifaciens (Prokaryotes > Bacteria > Alphaproteobacteria > Sphingomonas)
Derived from the reference map by orthology, which does not show that the pathway is active here.
Only part of this genome's gene assignments is listed here.

[Reactions]
* di-trans,poly-cis-Undecaprenyl diphosphate => di-trans,poly-cis-Undecaprenyl phosphate. di-trans,poly-cis-Undecaprenyl diphosphate + H2O <=> di-trans,poly-cis-Undecaprenyl phosphate + Orthophosphate (R05627, EC 3.6.1.27). Catalysed by undecaprenyl-diphosphatase: K8P63_04465.

Name of this pathway: Teichoic acid biosynthesis - Sphingomonas nostoxanthinifaciens
KEGG pathway snos00552
Class: Metabolism > Glycan biosynthesis and metabolism
